AMP biosynthesis via de novo pathway in Alteromonas hispanica

Class: Purine metabolism. Proteins placed by automatic annotation (unreviewed entries).

Sub-pathway: AMP from IMP
Step 1 of 2: adenylosuccinate synthase (EC 6.3.4.4). Genes: purA (GTW09_15585, A0A6L9MXF1)
  IMP + L-aspartate + GTP = N(6)-(1,2-dicarboxyethyl)-AMP + GDP + phosphate + 2 H(+) [RHEA:15753]
Step 2 of 2: adenylosuccinate lyase (EC 4.3.2.2). Genes: purB (GTW09_12525, A0A6L9MX22)
  N(6)-(1,2-dicarboxyethyl)-AMP = fumarate + AMP [RHEA:16853]
  (2S)-2-[5-amino-1-(5-phospho-beta-D-ribosyl)imidazole-4-carboxamido]succinate = 5-amino-1-(5-phospho-beta-D-ribosyl)imidazole-4-carboxamide + fumarate [RHEA:23920]
